Organism: Capsella rubella
Source: PlantRegMap
Method: promoter motif matches that lie in conserved elements or pass the FunTFBS conservation filter

Targets with a functional binding site (FunTFBS) (49):
Carubv10002303m.g, Carubv10002467m.g, Carubv10002965m.g, Carubv10003254m.g, Carubv10004057m.g, Carubv10004105m.g, Carubv10004419m.g, Carubv10004481m.g, Carubv10004770m.g, Carubv10004947m.g, Carubv10005148m.g, Carubv10005257m.g, Carubv10005497m.g, Carubv10005703m.g, Carubv10006092m.g, Carubv10006353m.g, Carubv10006420m.g, Carubv10006422m.g, Carubv10006765m.g, Carubv10008456m.g, Carubv10008734m.g, Carubv10009282m.g, Carubv10009454m.g, Carubv10009757m.g, Carubv10012755m.g,
Carubv10012891m.g, Carubv10013210m.g, Carubv10013219m.g, Carubv10013806m.g, Carubv10014066m.g, Carubv10014328m.g, Carubv10017793m.g, Carubv10018101m.g, Carubv10019247m.g, Carubv10019455m.g, Carubv10019590m.g, Carubv10019935m.g, Carubv10020511m.g, Carubv10020786m.g, Carubv10021700m.g, Carubv10022021m.g, Carubv10022049m.g, Carubv10022187m.g, Carubv10022686m.g, Carubv10023020m.g, Carubv10023892m.g, Carubv10023985m.g, Carubv10023986m.g, Carubv10025771m.g

Targets with a motif in a conserved element (202):
Carubv10000388m.g, Carubv10000736m.g, Carubv10000847m.g, Carubv10000899m.g, Carubv10001707m.g, Carubv10001729m.g, Carubv10001854m.g, Carubv10002025m.g, Carubv10002090m.g, Carubv10002192m.g, Carubv10002249m.g, Carubv10002258m.g, Carubv10002824m.g, Carubv10002843m.g, Carubv10003008m.g, Carubv10003016m.g, Carubv10003138m.g, Carubv10003148m.g, Carubv10003150m.g, Carubv10003262m.g, Carubv10003357m.g, Carubv10003391m.g, Carubv10003509m.g, Carubv10003651m.g, Carubv10003989m.g,
Carubv10004000m.g, Carubv10004216m.g, Carubv10004230m.g, Carubv10004578m.g, Carubv10004639m.g, Carubv10004739m.g, Carubv10004758m.g, Carubv10004921m.g, Carubv10004949m.g, Carubv10004977m.g, Carubv10005044m.g, Carubv10005089m.g, Carubv10005287m.g, Carubv10005431m.g, Carubv10005616m.g, Carubv10005722m.g, Carubv10005838m.g, Carubv10005904m.g, Carubv10005923m.g, Carubv10006056m.g, Carubv10006208m.g, Carubv10007341m.g, Carubv10007775m.g, Carubv10007825m.g, Carubv10008082m.g,
Carubv10008307m.g, Carubv10008328m.g, Carubv10008359m.g, Carubv10008487m.g, Carubv10008786m.g, Carubv10009218m.g, Carubv10009321m.g, Carubv10009378m.g, Carubv10009471m.g, Carubv10009543m.g, Carubv10009617m.g, Carubv10009738m.g, Carubv10009744m.g, Carubv10009778m.g, Carubv10009928m.g, Carubv10010975m.g, Carubv10011110m.g, Carubv10011119m.g, Carubv10011223m.g, Carubv10011417m.g, Carubv10011564m.g, Carubv10011907m.g, Carubv10011968m.g, Carubv10012389m.g, Carubv10012754m.g,
Carubv10012758m.g, Carubv10012831m.g, Carubv10012837m.g, Carubv10013024m.g, Carubv10013171m.g, Carubv10013261m.g, Carubv10013349m.g, Carubv10013584m.g, Carubv10013721m.g, Carubv10013735m.g, Carubv10013857m.g, Carubv10013886m.g, Carubv10013994m.g, Carubv10014026m.g, Carubv10014076m.g, Carubv10014145m.g, Carubv10014289m.g, Carubv10014344m.g, Carubv10014487m.g, Carubv10014757m.g, Carubv10014856m.g, Carubv10014873m.g, Carubv10014974m.g, Carubv10015168m.g, Carubv10015407m.g,
Carubv10015451m.g, Carubv10015513m.g, Carubv10015734m.g, Carubv10015905m.g, Carubv10015962m.g, Carubv10016338m.g, Carubv10016419m.g, Carubv10016601m.g, Carubv10016608m.g, Carubv10016777m.g, Carubv10016793m.g, Carubv10016805m.g, Carubv10017178m.g, Carubv10017489m.g, Carubv10017617m.g, Carubv10017638m.g, Carubv10017902m.g, Carubv10017955m.g, Carubv10018028m.g, Carubv10018204m.g, Carubv10018329m.g, Carubv10018512m.g, Carubv10018588m.g, Carubv10018682m.g, Carubv10018773m.g,
Carubv10019017m.g, Carubv10019130m.g, Carubv10019533m.g, Carubv10019960m.g, Carubv10020045m.g, Carubv10020132m.g, Carubv10020185m.g, Carubv10020300m.g, Carubv10020354m.g, Carubv10020464m.g, Carubv10020658m.g, Carubv10020674m.g, Carubv10020679m.g, Carubv10020680m.g, Carubv10020687m.g, Carubv10020807m.g, Carubv10021448m.g, Carubv10021591m.g, Carubv10021695m.g, Carubv10021734m.g, Carubv10021786m.g, Carubv10021800m.g, Carubv10021809m.g, Carubv10021840m.g, Carubv10022026m.g,
Carubv10022178m.g, Carubv10022214m.g, Carubv10022259m.g, Carubv10022317m.g, Carubv10022424m.g, Carubv10022482m.g, Carubv10022499m.g, Carubv10022663m.g, Carubv10022743m.g, Carubv10023047m.g, Carubv10023125m.g, Carubv10023206m.g, Carubv10023558m.g, Carubv10023644m.g, Carubv10023683m.g, Carubv10024066m.g, Carubv10024323m.g, Carubv10024332m.g, Carubv10024801m.g, Carubv10024833m.g, Carubv10024921m.g, Carubv10025139m.g, Carubv10025169m.g, Carubv10025232m.g, Carubv10025358m.g,
Carubv10025710m.g, Carubv10025749m.g, Carubv10025785m.g, Carubv10026207m.g, Carubv10026354m.g, Carubv10026360m.g, Carubv10026370m.g, Carubv10026452m.g, Carubv10026515m.g, Carubv10026627m.g, Carubv10026684m.g, Carubv10026685m.g, Carubv10026747m.g, Carubv10026822m.g, Carubv10026825m.g, Carubv10026940m.g, Carubv10027108m.g, Carubv10027124m.g, Carubv10027125m.g, Carubv10027185m.g, Carubv10027319m.g, Carubv10027345m.g, Carubv10027553m.g, Carubv10027753m.g, Carubv10027755m.g,
Carubv10027953m.g, Carubv10028592m.g

Regulon: Carubv10008640m.g targets
